Organism: Nitrobacter winogradskyi Nb-255. Proteins placed by automatic annotation (unreviewed entries).

Sub-pathway: thiamine phosphate from 4-amino-2-methyl-5-diphosphomethylpyrimidine and 4-methyl-5-(2-phosphoethyl)-thiazole
Step 1 of 1: thiamine phosphate synthase (EC 2.5.1.3). Genes: thiE (Nwi_2467, Q3SPS1)
  2-(2-carboxy-4-methylthiazol-5-yl)ethyl phosphate + 4-amino-2-methyl-5-(diphosphooxymethyl)pyrimidine + 2 H(+) = thiamine phosphate + CO2 + diphosphate [RHEA:47848]
  4-methyl-5-(2-phosphooxyethyl)-thiazole + 4-amino-2-methyl-5-(diphosphooxymethyl)pyrimidine + H(+) = thiamine phosphate + diphosphate [RHEA:22328]
  2-[(2R,5Z)-2-carboxy-4-methylthiazol-5(2H)-ylidene]ethyl phosphate + 4-amino-2-methyl-5-(diphosphooxymethyl)pyrimidine + 2 H(+) = thiamine phosphate + CO2 + diphosphate [RHEA:47844]

Sub-pathway: thiamine diphosphate from thiamine phosphate
Step 1 of 1: thiamine-phosphate kinase (EC 2.7.4.16). Genes: thiL (Nwi_1721, Q3SRV9)
  thiamine phosphate + ATP = thiamine diphosphate + ADP [RHEA:15913]

Not placed at a step:
Member: aminopyrimidine aminohydrolase (EC 3.5.99.2). Genes: Nwi_0858 (Q3SUB9)
  4-amino-5-aminomethyl-2-methylpyrimidine + H2O = 4-amino-5-hydroxymethyl-2-methylpyrimidine + NH4(+) [RHEA:31799]
  thiamine + H2O = 5-(2-hydroxyethyl)-4-methylthiazole + 4-amino-5-hydroxymethyl-2-methylpyrimidine + H(+) [RHEA:17509]
Other members. Genes: Nwi_1082 (Q3STP7)

Pathway: thiamine diphosphate biosynthesis (cofactor biosynthesis) in Nitrobacter winogradskyi Nb-255.
